Cell cycle organisation > mitosis and meiosis > sister chromatid separation > cohesin establishment > cohesin cofactor (WAPL)
Salvia bowleyana, MapMan bin assignment (PLAZA 5.0)

Identifier: 13.3.4.3.1
Parent bin: Cell cycle organisation > mitosis and meiosis > sister chromatid separation > cohesin establishment

Genes assigned to this bin (3):
- SalBow7G0271
- SalBow8G2382
- SalBow7G0940
